Pathway: Glutathione metabolism - Glarea lozoyensis
KEGG pathway glz00480
Organism: Glarea lozoyensis (Eukaryotes > Fungi > Ascomycetes > Leotiomycetes)
Derived from the reference map by orthology, which does not show that the pathway is active here.
Class: Metabolism > Metabolism of other amino acids

Glutathione biosynthesis, glutamate => glutathione (module M00118, complete in this genome):
1) L-Glutamate => gamma-L-Glutamyl-L-cysteine. ATP + L-Glutamate + L-Cysteine <=> ADP + Orthophosphate + gamma-L-Glutamyl-L-cysteine (R00894, EC 6.3.2.2). Catalysed by glutamate---cysteine ligase catalytic subunit: GLAREA_00509; glutamate---cysteine ligase regulatory subunit: GLAREA_03336.
2) gamma-L-Glutamyl-L-cysteine => Glutathione. ATP + gamma-L-Glutamyl-L-cysteine + Glycine <=> ADP + Orthophosphate + Glutathione (R00497, EC 6.3.2.3). Catalysed by glutathione synthase: GLAREA_11962.

Further reactions:
5-Oxoproline => L-Glutamate. ATP + 5-Oxoproline + 2 H2O <=> ADP + Orthophosphate + L-Glutamate (R00251, EC 3.5.2.9). Catalysed by 5-oxoprolinase (ATP-hydrolysing): GLAREA_04614, GLAREA_09997.
NADPH + Glutathione disulfide => NADP+ + Glutathione. 2 Glutathione + NADP+ <=> Glutathione disulfide + NADPH + H+ (R00115, EC 1.8.1.7). Catalysed by glutathione reductase (NADPH): GLAREA_05268.
Glutathione => Cys-Gly + L-Glutamate. Glutathione + H2O <=> Cys-Gly + L-Glutamate (R00494, EC 3.4.19.13). Catalysed by gamma-glutamyltranspeptidase / glutathione hydrolase: GLAREA_03717, GLAREA_08734, GLAREA_09719.
Cys-Gly => Glycine + L-Cysteine. Cys-Gly + H2O <=> L-Cysteine + Glycine (R00899, EC 3.4.13.-). Catalysed by Cys-Gly metallodipeptidase DUG1: GLAREA_10167.
Glutathione + L-Amino acid => (5-L-Glutamyl)-L-amino acid + Cys-Gly. Glutathione + L-Amino acid <=> Cys-Gly + (5-L-Glutamyl)-L-amino acid (R01262, EC 2.3.2.2). Catalysed by gamma-glutamyltranspeptidase / glutathione hydrolase: GLAREA_03717, GLAREA_08734, GLAREA_09719.
RX + Glutathione => R-S-Glutathione. RX + Glutathione <=> Halide + R-S-Glutathione (R03522, EC 2.5.1.18). Catalysed by glutathione S-transferase: GLAREA_02509, GLAREA_03111, GLAREA_03969, GLAREA_04083, GLAREA_06606, GLAREA_06975, GLAREA_08364, GLAREA_08501, GLAREA_08920, GLAREA_10052, GLAREA_10795, GLAREA_11249, GLAREA_11588; glutathione S-transferase kappa 1: GLAREA_11124; glutathione dehydrogenase/transferase: GLAREA_02462, GLAREA_04147, GLAREA_09515.
R-S-Glutathione => R-S-Cysteinylglycine + L-Glutamate. R-S-Glutathione + H2O <=> R-S-Cysteinylglycine + L-Glutamate (R03916, EC 2.3.2.2). Catalysed by gamma-glutamyltranspeptidase / glutathione hydrolase: GLAREA_03717, GLAREA_08734, GLAREA_09719.
R-S-Cysteinylglycine => S-Substituted L-cysteine + Glycine. R-S-Cysteinylglycine + H2O <=> S-Substituted L-cysteine + Glycine (R04951, EC 3.4.13.-). Catalysed by Cys-Gly metallodipeptidase DUG1: GLAREA_10167.
Glutathione <=> Cys-Gly + 5-Oxoproline (R11861, EC 4.3.2.7). Catalysed by glutathione-specific gamma-glutamylcyclotransferase: GLAREA_03119.
Glutathione => Glutathione disulfide. 2 Glutathione + ROOH <=> Glutathione disulfide + H2O + ROH (R12578, EC 1.11.1.27). Catalysed by glutaredoxin/glutathione-dependent peroxiredoxin: GLAREA_12978.
Tryparedoxin => Tryparedoxin disulfide. 2'-Deoxyribonucleoside diphosphate + Tryparedoxin disulfide + H2O <=> Ribonucleoside diphosphate + Tryparedoxin (R08363, EC 1.17.4.1). Catalysed by ribonucleoside-diphosphate reductase subunit M1: GLAREA_08727; ribonucleoside-diphosphate reductase subunit M2: GLAREA_06742.
Trypanothione => Trypanothione disulfide. 2'-Deoxyribonucleoside diphosphate + Trypanothione disulfide + H2O <=> Ribonucleoside diphosphate + Trypanothione (R08364, EC 1.17.4.1). Catalysed by ribonucleoside-diphosphate reductase subunit M1: GLAREA_08727; ribonucleoside-diphosphate reductase subunit M2: GLAREA_06742.
NADP+ => NADPH. Isocitrate + NADP+ <=> 2-Oxoglutarate + CO2 + NADPH + H+ (R00267, EC 1.1.1.42). Catalysed by isocitrate dehydrogenase: GLAREA_09680.
NADP+ => NADPH. 6-Phospho-D-gluconate + NADP+ <=> D-Ribulose 5-phosphate + CO2 + NADPH + H+ (R01528, EC 1.1.1.44). Catalysed by 6-phosphogluconate dehydrogenase: GLAREA_02112, GLAREA_03380.
NADP+ => NADPH. beta-D-Glucose 6-phosphate + NADP+ <=> D-Glucono-1,5-lactone 6-phosphate + NADPH + H+ (R02736, EC 1.1.1.363, 1.1.1.49). Catalysed by glucose-6-phosphate 1-dehydrogenase: GLAREA_00837.
Ascorbate => Dehydroascorbate. Ascorbate + Hydrogen peroxide <=> Dehydroascorbate + 2 H2O (R00644, EC 1.11.1.11). Catalysed by L-ascorbate peroxidase: GLAREA_10389.
L-Ornithine => Putrescine. L-Ornithine <=> Putrescine + CO2 (R00670, EC 4.1.1.17). Catalysed by ornithine decarboxylase: GLAREA_07470.
Putrescine => Spermidine. S-Adenosylmethioninamine + Putrescine <=> 5'-Methylthioadenosine + Spermidine (R01920, EC 2.5.1.16). Catalysed by spermidine synthase: GLAREA_00520.
Cadaverine => Aminopropylcadaverine. S-Adenosylmethioninamine + Cadaverine <=> 5'-Methylthioadenosine + Aminopropylcadaverine (R08359, EC 2.5.1.16). Catalysed by spermidine synthase: GLAREA_00520.

Modules complete in this genome:
Glutathione biosynthesis, glutamate => glutathione (M00118)
